One subsystem of EMBL GEMs Agarivorans gilvus WH0801, a genome-scale metabolic model of Agarivorans gilvus WH0801: 27 reactions and 26 genes.
The model file names no subsystems; reactions are grouped by the subsystem or pathway that their identifiers have in BiGG, VMH, KEGG or MetaCyc, so a group may be only a fragment of its pathway.

1. 4-aminobutyrate transaminase, EC 2.6.1.19
   4-Aminobutanoate + 2-Oxoglutarate -> L-Glutamate + Succinic semialdehyde  (cytosol)
   Genes: WP_055731558.1

2. N-acetylglutamate synthase, EC 2.3.1.1
   Acetyl-CoA + L-Glutamate -> N-Acetyl-L-glutamate + CoA + H+  (cytosol)
   Genes: WP_055733124.1

3. Acetylglutamate kinase, EC 2.7.2.8
   N-Acetyl-L-glutamate + ATP -> N-Acetyl-L-glutamyl 5-phosphate + ADP  (cytosol)
   Genes: WP_055732979.1

4. N-acetyl-g-glutamyl-phosphate reductase, EC 1.2.1.38
   N-Acetyl-L-glutamate 5-semialdehyde + NADP+ + Phosphate <-> N-Acetyl-L-glutamyl 5-phosphate + H+ + NADPH  (cytosol)
   Genes: WP_055732980.1

5. Acetylornithine transaminase, EC 2.6.1.11
   N2-Acetyl-L-ornithine + 2-Oxoglutarate <-> N-Acetyl-L-glutamate 5-semialdehyde + L-Glutamate  (cytosol)
   Genes: WP_055732927.1

6. Succinate-semialdehyde dehydrogenase (NAD), EC 1.2.1.24
   H2O + NAD+ + Succinic semialdehyde -> 2 H+ + NADH + Succinate  (cytosol)
   Genes: WP_055731557.1 or WP_055731843.1

7. Succinate-semialdehyde dehydrogenase (NADP), EC 1.2.1.79
   H2O + NADP+ + Succinic semialdehyde -> 2 H+ + NADPH + Succinate  (cytosol)
   Genes: WP_055731557.1 or WP_055731843.1

8. Adenosylmethionine decarboxylase, EC 4.1.1.50
   S-Adenosyl-L-methionine + H+ -> S-Adenosylmethioninamine + CO2  (cytosol)
   Genes: WP_055735031.1

9. Spermidine synthase, EC 2.5.1.16
   S-Adenosylmethioninamine + Putrescine -> 5-Methylthioadenosine + H+ + Spermidine  (cytosol)

10. Methylthioadenosine nucleosidase, EC 3.2.2.9
   5-Methylthioadenosine + H2O -> 5-Methylthio-D-ribose + Adenine  (cytosol)
   Genes: WP_055734131.1

11. Aminopeptidase (pro-gly)
   H2O + L-Prolinylglycine -> Glycine + L-Proline  (cytosol)
   Genes: WP_055731470.1 or WP_055732312.1 or WP_055734247.1 or WP_055734861.1

12. Proline dehydrogenase, EC 1.5.99.8
   FAD + L-Proline -> 1-Pyrroline-5-carboxylate + FADH2 + H+  (cytosol)
   Genes: WP_055734802.1

13. 1-pyrroline-5-carboxylate dehydrogenase, EC 1.5.1.12
   1-Pyrroline-5-carboxylate + 2 H2O + NAD+ -> L-Glutamate + H+ + NADH  (cytosol)
   Genes: WP_055734802.1

14. Pyrroline-5-carboxylate reductase, EC 1.5.1.2
   1-Pyrroline-5-carboxylate + 2 H+ + NADPH -> NADP+ + L-Proline  (cytosol)
   Genes: WP_055734373.1

15. Arginine decarboxylase, EC 4.1.1.19
   L-Arginine + H+ -> Agmatine + CO2  (periplasm)
   Genes: WP_055733360.1

16. Carbamoyl-phosphate synthase (glutamine-hydrolysing), EC 6.3.5.5
   2 ATP + L-Glutamine + H2O + Bicarbonate -> 2 ADP + Carbamoyl phosphate + L-Glutamate + 2 H+ + Phosphate  (cytosol)
   Genes: WP_055732443.1 or WP_055732444.1 or (WP_055732443.1 and WP_055732444.1)

17. Ornithine carbamoyltransferase, EC 2.1.3.3
   Carbamoyl phosphate + Ornithine <-> L-Citrulline + H+ + Phosphate  (cytosol)
   Genes: WP_055732978.1

18. Argininosuccinate synthase, EC 6.3.4.5
   L-Aspartate + ATP + L-Citrulline -> AMP + N(omega)-(L-Arginino)succinate + H+ + Diphosphate  (cytosol)
   Genes: WP_055732977.1

19. Argininosuccinate lyase, EC 4.3.2.1
   N(omega)-(L-Arginino)succinate <-> L-Arginine + Fumarate  (cytosol)

20. Arginine decarboxylase, EC 4.1.1.19
   L-Arginine + H+ -> Agmatine + CO2  (cytosol)
   Genes: WP_055733360.1

21. Agmatinase, EC 3.5.3.11
   Agmatine + H2O -> Putrescine + Urea  (cytosol)
   Genes: WP_055731350.1 or WP_055733115.1

22. Putrescine Transaminase, EC 2.6.1.82
   2-Oxoglutarate + Putrescine -> 4-Aminobutanal + L-Glutamate  (cytosol)

23. Arginine succinyltransferase, EC 2.3.1.109
   L-Arginine + Succinyl-CoA -> CoA + H+ + N2-Succinyl-L-arginine  (cytosol)
   Genes: WP_055732926.1

24. Succinylarginine dihydrolase, EC 3.5.3.23
   2 H+ + 2 H2O + N2-Succinyl-L-arginine -> CO2 + 2 Ammonium + N2-Succinyl-L-ornithine  (cytosol)
   Genes: WP_055731805.1 or WP_055732927.1

25. Succinylornithine transaminase, EC 2.6.1.81
   2-Oxoglutarate + N2-Succinyl-L-ornithine -> L-Glutamate + N2-Succinyl-L-glutamate 5-semialdehyde  (cytosol)
   Genes: WP_055732927.1

26. Succinylglutamic semialdehyde dehydrogenase, EC 1.2.1.71
   H2O + NAD+ + N2-Succinyl-L-glutamate 5-semialdehyde -> 2 H+ + NADH + N2-Succinyl-L-glutamate  (cytosol)
   Genes: WP_055732925.1

27. Succinylglutamate desuccinylase, EC 3.5.1.96
   H2O + N2-Succinyl-L-glutamate -> L-Glutamate + Succinate  (cytosol)
   Genes: WP_055731728.1

Subsystem: Arginine and proline metabolism